A KEGG organism pathway
Organism: Rousettus aegyptiacus (Egyptian rousette) (Eukaryotes > Animals > Mammals > Chiroptera)
Genes are placed on KEGG's reference pathway by orthology. The organism may not use every step.

[Reaction sequence 1]
1) Glycine => 5-Aminolevulinate. Succinyl-CoA + Glycine <=> 5-Aminolevulinate + CoA + CO2 (R00830, EC 2.3.1.37). Catalysed by 5-aminolevulinate synthase: ALAS1 (107504164), ALAS2 (107506598).
2) 5-Aminolevulinate => Porphobilinogen. 2 5-Aminolevulinate <=> Porphobilinogen + 2 H2O (R00036, EC 4.2.1.24). Catalysed by porphobilinogen synthase: ALAD (107500759).
3) Porphobilinogen => Hydroxymethylbilane. 4 Porphobilinogen + H2O <=> Hydroxymethylbilane + 4 Ammonia (R00084, EC 2.5.1.61). Catalysed by hydroxymethylbilane synthase: HMBS (107507924).
4) Hydroxymethylbilane => Uroporphyrinogen III. Hydroxymethylbilane <=> Uroporphyrinogen III + H2O (R03165, EC 4.2.1.75). Catalysed by uroporphyrinogen-III synthase: UROS (107512573).
5) Uroporphyrinogen III => Coproporphyrinogen III. Uroporphyrinogen III <=> Coproporphyrinogen III + 4 CO2 (R03197, EC 4.1.1.37). Catalysed by uroporphyrinogen decarboxylase: UROD (107499386).
6) Coproporphyrinogen III => Protoporphyrinogen IX. Coproporphyrinogen III + Oxygen <=> Protoporphyrinogen IX + 2 CO2 + 2 H2O (R03220, EC 1.3.3.3). Catalysed by coproporphyrinogen III oxidase: CPOX (107505592).
7) Protoporphyrinogen IX => Protoporphyrin. Protoporphyrinogen IX + 3 Oxygen <=> Protoporphyrin + 3 Hydrogen peroxide (R03222, EC 1.3.3.4). Catalysed by protoporphyrinogen/coproporphyrinogen III oxidase: PPOX (107504674).
8) Protoporphyrin => Heme. Protoporphyrin + Fe2+ <=> Heme + 2 H+ (R00310, EC 4.98.1.1). Catalysed by protoporphyrin/coproporphyrin ferrochelatase: FECH (107502192).

[Reaction sequence 2 (genes listed for only part of it)]
1) L-Glutamyl-tRNA(Glu) => (S)-4-Amino-5-oxopentanoate. Reaction R04109. No gene is listed for this step.
2) (S)-4-Amino-5-oxopentanoate => 5-Aminolevulinate. Reaction R02272. No gene is listed for this step.
3) 5-Aminolevulinate => Porphobilinogen. Reaction R00036 (ALAD), as in step 2 of reaction sequence 1.
4) Porphobilinogen => Hydroxymethylbilane. Reaction R00084 (HMBS), as in step 3 of reaction sequence 1.
5) Hydroxymethylbilane => Uroporphyrinogen III. Reaction R03165 (UROS), as in step 4 of reaction sequence 1.
6) Uroporphyrinogen III => Coproporphyrinogen III. Reaction R03197 (UROD), as in step 5 of reaction sequence 1.
7) Coproporphyrinogen III => Coproporphyrin III. Coproporphyrinogen III + 3 Oxygen <=> Coproporphyrin III + 3 Hydrogen peroxide (R04178, EC 1.3.3.15). Catalysed by protoporphyrinogen/coproporphyrinogen III oxidase: PPOX.
8) Coproporphyrin III => Fe-coproporphyrin III. Fe-coproporphyrin III + 2 H+ <=> Coproporphyrin III + Fe2+ (R11329, EC 4.99.1.9). Catalysed by protoporphyrin/coproporphyrin ferrochelatase: FECH.
9) Fe-coproporphyrin III => Heme. Reaction R11522. No gene is listed for this step.

[Further reactions]
- L-Glutamate => L-Glutamyl-tRNA(Glu). tRNA(Glu) + L-Glutamate + ATP <=> L-Glutamyl-tRNA(Glu) + Diphosphate + AMP (R05578, EC 6.1.1.17). Catalysed by glutamyl-tRNA synthetase: EARS2 (107516088); bifunctional glutamyl/prolyl-tRNA synthetase: EPRS1 (107520850).
- Cob(II)yrinate a,c diamide => Adenosyl cobyrinate a,c diamide. 2 ATP + 2 Cob(II)yrinate a,c diamide + [Reduced NADPH---hemoprotein reductase] <=> 2 Triphosphate + 2 Adenosyl cobyrinate a,c diamide + [Oxidized NADPH---hemoprotein reductase] (R12184, EC 2.5.1.17). Catalysed by cob(I)alamin adenosyltransferase: MMAB (107500129).
- Cob(I)yrinate a,c diamide => Adenosyl cobyrinate a,c diamide. Cob(I)yrinate a,c diamide + ATP <=> Adenosyl cobyrinate a,c diamide + Triphosphate (R05220, EC 2.5.1.17). Catalysed by cob(I)alamin adenosyltransferase: MMAB.
- Uroporphyrinogen I => Coproporphyrinogen I. Uroporphyrinogen I <=> Coproporphyrinogen I + 4 CO2 (R04972, EC 4.1.1.37). Catalysed by uroporphyrinogen decarboxylase: UROD.
- Heme <=> Biliverdin + Fe2+. Heme + 3 [Reduced NADPH---hemoprotein reductase] + 3 Oxygen <=> Biliverdin + CO + Fe2+ + 3 [Oxidized NADPH---hemoprotein reductase] + 3 H2O (R00311, EC 1.14.14.18). Catalysed by heme oxygenase 1: HMOX1 (107519297); heme oxygenase 2: HMOX2 (107521676).
- Fe2+ => Fe3+. Oxygen + 4 Fe2+ + 4 H+ <=> 4 Fe3+ + 2 H2O (R00078, EC 1.16.3.1). Catalysed by ferritin heavy chain: FTH1 (107501607), FTHL18 (107503923); ceruloplasmin: CP (107518210); ferritin light chain: FTL (107498832), 107502394, 107505635; hephaestin: HEPH (107500969), HEPHL1 (107517671); ferritin, mitochondrial: FTMT (107511150); frataxin: FXN (107505405).
- Biliverdin => Bilirubin. Bilirubin + NAD+ <=> Biliverdin + NADH + H+ (R02391, EC 1.3.1.24). Catalysed by biliverdin reductase: BLVRA (107507069); biliverdin reductase / flavin reductase: BLVRB (107521823).
- Bilirubin => Bilirubin beta-diglucuronide. 2 UDP-glucuronate + Bilirubin <=> 2 UDP + Bilirubin beta-diglucuronide (R02389, EC 2.4.1.17). Catalysed by glucuronosyltransferase: 107499311, 107499312, UGT2A2 (107499313), 107508706, 107508708, 107508711, 107517819, 118613684.
- Bilirubin beta-diglucuronide => D-Urobilinogen. Bilirubin beta-diglucuronide + 2 H2O + 3 Reduced acceptor <=> D-Urobilinogen + 2 D-Glucuronate + 3 Acceptor (R04979, EC 3.2.1.31). Catalysed by beta-glucuronidase: GUSB (107507443).
- Biliverdin => Bilirubin. Bilirubin + NADP+ <=> Biliverdin + NADPH + H+ (R02393, EC 1.3.1.24). Catalysed by biliverdin reductase: BLVRA; biliverdin reductase / flavin reductase: BLVRB.
- Heme => Cytochrome c. Cytochrome c <=> Apocytochrome c + Heme (R02480, EC 4.4.1.17). Catalysed by cytochrome c heme-lyase: 107503431.
- Heme => Heme O. Heme + H2O + trans,trans-Farnesyl diphosphate <=> Heme O + Diphosphate (R07411, EC 2.5.1.141). Catalysed by heme o synthase: 107519012.
- Heme O => Heme A. Heme O + H2O + 2 Acceptor <=> Heme A + 2 Reduced acceptor (R07412, EC 1.17.99.9). Catalysed by heme a synthase: COX15 (107499764).
- Cob(I)alamin => Cobamide coenzyme. ATP + Cob(I)alamin <=> Triphosphate + Cobamide coenzyme (R01492, EC 2.5.1.17). Catalysed by cob(I)alamin adenosyltransferase: MMAB.
- Cobinamide => Adenosyl cobinamide. ATP + Cobinamide <=> Triphosphate + Adenosyl cobinamide (R07268, EC 2.5.1.17). Catalysed by cob(I)alamin adenosyltransferase: MMAB.

The pathway described above: Porphyrin metabolism - Rousettus aegyptiacus (Egyptian rousette)
KEGG pathway ray00860
Class: Metabolism > Metabolism of cofactors and vitamins

[Modules complete in this genome]
- Heme biosynthesis, animals and fungi, glycine => heme (M00868)
